Oxidative phosphorylation in Paenibacillus algorifonticola

Class: Energy metabolism. Proteins placed by automatic annotation (unreviewed entries).

Member: cytochrome-c oxidase (EC 7.1.1.9). Genes: SAMN04487969_1524 (A0A1I2J6U1)
  4 Fe(II)-[cytochrome c] + O2 + 8 H(+)(in) = 4 Fe(III)-[cytochrome c] + 2 H2O + 4 H(+)(out) [RHEA:11436]
